Organism: Calotropis gigantea
Source: CgiganteaCyc enzyme list, placed on PMN pathways by enzyme name (computationally predicted pathway/genome database)

Steps:
1. D-ribose 5-phosphate + ATP => H+ + 5-phospho-α-D-ribose 1-diphosphate + AMP (EC 2.7.6.1)
   enzyme: ribose-phosphate diphosphokinase, encoded by CAL_G009012, CAL_G003734, CAL_G009941

Genes (3): CAL_G009012, CAL_G003734, CAL_G009941

The pathway described above is: PRPP biosynthesis

Identifier: PWY0-662
Synonyms: 5-phosphoribosyl 1-pyrophosphate biosynthesis
Pathway class: Sugar Phosphate Biosynthesis
Linked pathways: D-ribose 5-phosphate -> pentose phosphate pathway (non-oxidative branch) -> ribose phosphorylation
Evidence in the reference record: experimental

Summary (from the reference record of this pathway):
General background: Phosphoribosyl-α-1-diphosphate (PRPP) is the starting point for the de novo biosynthesis of purines (see DENOVOPURINE3-PWY, superpathway of purine nucleotides de novo biosynthesis I) and histidine biosynthesis and is the phosphoribosyl donor involved in the biosynthesis and salvage of pyrimidines (see UMP biosynthesis, pyrimidine salvage pathway) and tryptophan biosynthesis. Therefore PRPP synthases catalyzing PRPP are believed to be essential for all free living organisms [PMID 15820655]. PRPP may be synthesized from ribose 5-phosphate by PRPP synthase or, alternately, by the enzymes phosphopentomutase, ribose 1-phosphokinase (putative), and ribose 1,5-bisphosphokinase as shown in E. coli [PMID 12700258]. About the pathway: The PRPP synthases catalyzing the formation of PRPP from ribose 5-phosphate (RPP) can be divided into two classes. Class 1 comprises the 'classical' PRPP synthases requiring inorganic phosphate (Pi) for maximal activity. Class 2 is a recently discovered novel group of PRPP synthases which do not need Pi for activity, exhibit a low specificity for diphosphoryl donors and lack allosteric regulation [PMID 11278632] [PMID 11604537]. The genes encoding four isoforms of 5-phospho-D-ribosyl alpha-1-diphosphate synthase, i.e. PRPP synthases 1 to 4 have been identified in Arabidopsis thaliana and partially characterized. PRPP synthases 1 and 2 belong to the classic class I and reach maximal activity only when provided with Pi whereas PRPP synthases 3 and 4 were independent of Pi for activity [PMID 10082968]. The occurrence of those two classes of PRPP synthases in plants has been discussed as a functional redundancy that may support the PRPP formation over a wide range and more independent of intracellular Pi concentrations.
